Lipoprotein biosynthesis (signal peptide cleavage) in Psychrobacter cryohalolentis K5

Class: Protein modification. Proteins placed by automatic annotation (unreviewed entries).

Other members. Genes: lspA (Pcryo_1352, Q1QB20), lspA (Pcryo_0401, Q1QDR9)
